A KEGG organism pathway
Organism: Stylophora pistillata (Smooth Cauliflower Coral) (Eukaryotes > Animals > other Eumetazoa > Cnidarians)
Genes are placed on KEGG's reference pathway by orthology. The organism may not use every step.

Reaction sequence 1
Step 1: Palmitoyl-CoA => 3-Dehydrosphinganine. Palmitoyl-CoA + L-Serine <=> 3-Dehydrosphinganine + CoA + CO2 (R01281, EC 2.3.1.50). Catalysed by serine palmitoyltransferase: 111323050, 111327973, 111328015.
Step 2: 3-Dehydrosphinganine => Sphinganine. Sphinganine + NADP+ <=> 3-Dehydrosphinganine + NADPH + H+ (R02978, EC 1.1.1.102). Catalysed by 3-dehydrosphinganine reductase: 111326924.
Step 3: Sphinganine => Dihydroceramide. Acyl-CoA + Sphinganine <=> CoA + Dihydroceramide (R06517, EC 2.3.1.291, 2.3.1.299). Catalysed by sphingoid base N-stearoyltransferase: 111324334, 111324309; sphingoid base N-palmitoyltransferase: 111326256.
Step 4: Dihydroceramide => N-Acylsphingosine. Dihydroceramide + 2 Ferrocytochrome b5 + Oxygen + 2 H+ <=> N-Acylsphingosine + 2 Ferricytochrome b5 + 2 H2O (R06519, EC 1.14.19.17). Catalysed by sphingolipid 4-desaturase/C4-monooxygenase: 111324911, 111319356.
Step 5: N-Acylsphingosine => Sphingosine. N-Acylsphingosine + H2O <=> Fatty acid + Sphingosine (R01494, EC 3.5.1.23). Catalysed by alkaline ceramidase: 111337478; acid ceramidase: 111334444, 111334445.

Reaction sequence 2
Step 1: Sphingosine => Sphingosine 1-phosphate. Sphingosine + ATP <=> Sphingosine 1-phosphate + ADP (R01926, EC 2.7.1.91). Catalysed by sphingosine kinase: 111334045.
Step 2: Sphingosine 1-phosphate => Ethanolamine phosphate. Sphingosine 1-phosphate <=> Ethanolamine phosphate + Hexadecenal (R06516, EC 4.1.2.27). Catalysed by sphinganine-1-phosphate aldolase: 111340783.

Further reactions
- N-Acylsphingosine => Glucosylceramide. UDP-glucose + N-Acylsphingosine <=> UDP + Glucosylceramide (R01497, EC 2.4.1.80). Catalysed by ceramide glucosyltransferase: 111327181.
- Dihydroceramide => Sphinganine. Dihydroceramide + H2O <=> Fatty acid + Sphinganine (R06518, EC 3.5.1.23). Catalysed by dihydroceramidase: 111330800; acid ceramidase: 111334444, 111334445.
- Sphinganine => Sphinganine 1-phosphate. ATP + Sphinganine <=> ADP + Sphinganine 1-phosphate (R02976, EC 2.7.1.91). Catalysed by sphingosine kinase: 111334045.
- Sphinganine 1-phosphate => Ethanolamine phosphate. Sphinganine 1-phosphate <=> Ethanolamine phosphate + Hexadecanal (R02464, EC 4.1.2.27). Catalysed by sphinganine-1-phosphate aldolase: 111340783.
- Sphinganine 1-phosphate => Sphinganine. Sphinganine 1-phosphate + H2O <=> Sphinganine + Orthophosphate (R06520, EC 3.1.3.4). Catalysed by phospholipid phosphatase: 111336345, 111323127, 111323138; sphingosine-1-phosphate phosphatase 1: 111324896; dihydrosphingosine 1-phosphate phosphatase: 111337337.
- Phytoceramide => Phytosphingosine. Phytoceramide + H2O <=> Fatty acid + Phytosphingosine (R06528, EC 3.5.1.23). Catalysed by acid ceramidase: 111334444, 111334445.
- N-Acylsphingosine => Ceramide 1-phosphate. ATP + N-Acylsphingosine <=> ADP + Ceramide 1-phosphate (R01495, EC 2.7.1.138). Catalysed by ceramide kinase: 111342301, 111338904.
- Ceramide 1-phosphate => N-Acylsphingosine. Ceramide 1-phosphate + H2O <=> N-Acylsphingosine + Orthophosphate (R06522, EC 3.1.3.4). Catalysed by phospholipid phosphatase: 111336345, 111323127, 111323138; sphingosine-1-phosphate phosphatase 1: 111324896.
- N-Acylsphingosine => Ceramide phosphoethanolamine. CDP-ethanolamine + N-Acylsphingosine <=> CMP + Ceramide phosphoethanolamine (R01503, EC 2.7.8.48). Catalysed by ceramide phosphoethanolamine synthase: 111327304.
- Sphingomyelin => N-Acylsphingosine. Sphingomyelin + H2O <=> N-Acylsphingosine + Choline phosphate (R02541, EC 3.1.4.12). Catalysed by sphingomyelin phosphodiesterase: 111324559; sphingomyelin phosphodiesterase 2: 111321988.
- Galactosylceramide => Sulfatide. 3'-Phosphoadenylyl sulfate + Galactosylceramide <=> Adenosine 3',5'-bisphosphate + Sulfatide (R04017, EC 2.8.2.11). Catalysed by galactosylceramide sulfotransferase: 111343526, 111336848, 111336863, 111339604, 111331696, 111328784, 111330960, 111329399, 111327489, 111336865.
- Digalactosylceramide => Digalactosylceramide sulfate. 3'-Phosphoadenylyl sulfate + Digalactosylceramide <=> Adenosine 3',5'-bisphosphate + Digalactosylceramide sulfate (R05105, EC 2.8.2.11). Catalysed by galactosylceramide sulfotransferase: 111343526, 111336848, 111336863, 111339604, 111331696, 111328784, 111330960, 111329399, 111327489, 111336865.
- Sphingosine => N-Acylsphingosine. Acyl-CoA + Sphingosine <=> CoA + N-Acylsphingosine (R01496, EC 2.3.1.291, 2.3.1.299). Catalysed by sphingoid base N-stearoyltransferase: 111324334, 111324309; sphingoid base N-palmitoyltransferase: 111326256.
- Glucosylceramide => N-Acylsphingosine. Glucosylceramide + H2O <=> D-Glucose + N-Acylsphingosine (R01498, EC 3.2.1.45). Catalysed by glucosylceramidase: 111325349, 111325383; non-lysosomal glucosylceramidase: 111324504, 111325352, 111334156, 111336920.
- Lactosylceramide => Glucosylceramide. Lactosylceramide + H2O <=> Glucosylceramide + D-Galactose (R03355, EC 3.2.1.23). Catalysed by beta-galactosidase: 111336425.
- Lactosylceramide => Lactosylceramide sulfate. 3'-Phosphoadenylyl sulfate + Lactosylceramide <=> Adenosine 3',5'-bisphosphate + Lactosylceramide sulfate (R12960, EC 2.8.2.11). Catalysed by galactosylceramide sulfotransferase: 111343526, 111336848, 111336863, 111339604, 111331696, 111328784, 111330960, 111329399, 111327489, 111336865.
- Gangliotriaosylceramide-II3 sulfate => Lactosylceramide sulfate. Gangliotriaosylceramide-II3 sulfate + H2O <=> Lactosylceramide sulfate + N-Acetyl-D-galactosamine (R12963, EC 3.2.1.52). Catalysed by hexosaminidase: 111336383, 111336384, 111336390, 111336392, 111331719, 111331721, 111335655.
- Sphingosine 1-phosphate => Sphingosine. Sphingosine 1-phosphate + H2O <=> Sphingosine + Orthophosphate (R06521, EC 3.1.3.4). Catalysed by phospholipid phosphatase: 111336345, 111323127, 111323138; sphingosine-1-phosphate phosphatase 1: 111324896.
- GM4 => Galactosylceramide. Galactosylceramide + N-Acetylneuraminate <=> GM4 + H2O (R04018, EC 3.2.1.18). Catalysed by sialidase-1: 111322339.
- Globoside => alpha-D-Galactosyl-(1->4)-beta-D-galactosyl-(1->4)-beta-D-glucosyl-(1<->1)-ceramide. alpha-D-Galactosyl-(1->4)-beta-D-galactosyl-(1->4)-beta-D-glucosyl-(1<->1)-ceramide + N-Acetyl-D-galactosamine <=> Globoside + H2O (R04184, EC 3.2.1.52). Catalysed by hexosaminidase: 111336383, 111336384, 111336390, 111336392, 111331719, 111331721, 111335655.
- D-Galactosyl-N-acetyl-D-galactosaminyl-(N-acetylneuraminyl)-D-galactosyl-D-glucosylceramide => N-Acetyl-D-galactosaminyl-(N-acetylneuraminyl)-D-galactosyl-D-glucosylceramide. D-Galactosyl-N-acetyl-D-galactosaminyl-(N-acetylneuraminyl)-D-galactosyl-D-glucosylceramide + H2O <=> N-Acetyl-D-galactosaminyl-(N-acetylneuraminyl)-D-galactosyl-D-glucosylceramide + D-Galactose (R04633, EC 3.2.1.23). Catalysed by beta-galactosidase: 111336425.
- N-Acetyl-D-galactosaminyl-(N-acetylneuraminyl)-D-galactosyl-D-glucosylceramide => GM3. N-Acetyl-D-galactosaminyl-(N-acetylneuraminyl)-D-galactosyl-D-glucosylceramide + H2O <=> GM3 + N-Acetyl-D-galactosamine (R04586, EC 3.2.1.52). Catalysed by hexosaminidase: 111336383, 111336384, 111336390, 111336392, 111331719, 111331721, 111335655.
- GM3 => Lactosylceramide. Lactosylceramide + N-Acetylneuraminate <=> GM3 + H2O (R03491, EC 3.2.1.18). Catalysed by sialidase-1: 111322339.
- GA1 => GA2. GA1 + H2O <=> GA2 + D-Galactose (R05112, EC 3.2.1.23). Catalysed by beta-galactosidase: 111336425.
- GA2 => Lactosylceramide. GA2 + H2O <=> Lactosylceramide + N-Acetyl-D-galactosamine (R03492, EC 3.2.1.52). Catalysed by hexosaminidase: 111336383, 111336384, 111336390, 111336392, 111331719, 111331721, 111335655.
- D-Glucosylsphingosine => Sphingosine. D-Glucosylsphingosine + H2O <=> D-Glucose + Sphingosine (R13178, EC 3.2.1.45). Catalysed by glucosylceramidase: 111325349, 111325383; non-lysosomal glucosylceramidase: 111324504, 111325352, 111334156, 111336920.

Other genes on the map
- 111337315: ganglioside GM2 activator-like [K12383]
- 111342381: prosaposin-like isoform X1 [K12382]

This pathway is Sphingolipid metabolism - Stylophora pistillata (Smooth Cauliflower Coral).
KEGG pathway spis00600
Class: Metabolism > Lipid metabolism

Modules complete in this genome
- Sphingosine biosynthesis (M00099)
- Sphingosine degradation (M00100)
- Ceramide biosynthesis (M00094)
